One subsystem of EMBL GEMs Niastella vici DJ57, a genome-scale metabolic model of Niastella vici DJ57: 5 reactions and 3 genes.
The model file names no subsystems; reactions are grouped by the subsystem or pathway that their identifiers have in BiGG, VMH, KEGG or MetaCyc, so a group may be only a fragment of its pathway.

1. 3-hydroxyacyl-CoA dehydratase (3-hydroxyisobutyryl-CoA) (mitochondria), EC 4.2.1.17
   H2O + 2-Methylprop-2-enoyl-CoA => (S)-3-Hydroxyisobutyryl-CoA  (cytosol)

2. 2 Methylprop 2 enoyl CoA  2 Methylbut 2 enoyl CoA, EC 4.2.1.17
   H2O + Trans-2-Methylbut-2-enoyl-CoA <=> (S)-3-Hydroxy-2-methylbutyryl-CoA  (cytosol)
   Genes: WP_081153028.1

3. 3 hydroxyacyl CoA dehydrogenase  2 Methylacetoacetyl CoA, EC 1.1.1.35
   NAD+ + (S)-3-Hydroxy-2-methylbutyryl-CoA <=> H+ + NADH + 2-Methyl-3-acetoacetyl-CoA  (cytosol)
   Genes: WP_081152162.1

4. 2-Methylacetyl-CoA thiolase, EC 2.3.1.9
   CoA + 2-Methyl-3-acetoacetyl-CoA => Acetyl-CoA + Propanoyl-CoA  (cytosol)
   Genes: WP_081146631.1

5. 2-oxoisovalerate dehydrogenase (acylating; 3-methyl-2-oxopentanoate), EC 1.2.1.25
   (S)-3-Methyl-2-oxopentanoate + CoA + NAD+ => CO2 + NADH + 2-Methylbutanoyl-CoA  (cytosol)

Subsystem: Valine, leucine and isoleucine degradation